Organism: Zoysia japonica ssp. nagirizaki
Source: MapMan bin assignment (PLAZA 5.0)

Genes assigned to this bin (2):
- Zjn_sc00002.1.g06090.1.am.mk
- Zjn_sc00003.1.g04600.1.am.mkhc

MapMan bin: Photosynthesis > photophosphorylation > ATP synthase complex > membrane CF0 subcomplex > subunit b_
Identifier: 1.1.9.1.3
Parent bin: Photosynthesis > photophosphorylation > ATP synthase complex > membrane CF0 subcomplex
